Pathway: Phosphotransferase system (PTS) - Anaerocellum danielii
KEGG pathway cdan02060
Organism: Anaerocellum danielii (Prokaryotes > Bacteria > other Bacillota > Anaerocellum)
Projected from a reference pathway through KEGG orthologs, so not all of it need apply to this organism.
Class: Environmental Information Processing > Membrane transport

[Interactions and regulation (reference wiring, genes placed by orthology)]
* ptsP activates SOJ16_000150 [ptsH]/SOJ16_000299 [ptsH]/SOJ16_001237 [ptsH] by phosphorylation.
* SOJ16_000150 [ptsH]/SOJ16_000299 [ptsH]/SOJ16_001237 [ptsH] activates SOJ16_000149 [fruA] by phosphorylation.
* pfkB is linked to beta-D-Fructose 1,6-bisphosphate (relation type not given).
* Nitrogen is linked to SOJ16_000148 [ptsN] (relation type not given).

[Genes]
* ptsP (SOJ16_000151): phosphoenolpyruvate--protein phosphotransferase [K08483; EC 2.7.3.9]
* SOJ16_000150: HPr family phosphocarrier protein [K02784]
* SOJ16_000299: HPr family phosphocarrier protein [K02784]
* SOJ16_001237: HPr family phosphocarrier protein [K02784]
* SOJ16_000149: fructose-specific PTS transporter subunit EIIC [K02770; EC 2.7.1.202]
* pfkB (SOJ16_000147): 1-phosphofructokinase [K00882; EC 2.7.1.56]
* SOJ16_000148: PTS sugar transporter subunit IIA [K02806; EC 2.7.1.-]
